Organism: Mycolicibacillus koreensis JCM 19956, genome GCF_010731835.1 (Actinomycetota); 7 of 11 orthologous groups of one pathway present.

- Cdd, Cytidine deaminase (COG0295; EC 3.5.4.5): G6N11_RS10655 (WP_069391253.1, 132 aa)
  (1) cytidine + H2O + H(+) = uridine + NH4(+). (2) 2'-deoxycytidine + H2O + H(+) = 2'-deoxyuridine + NH4(+)
- Upp, Uracil phosphoribosyltransferase (COG0035; EC 2.4.2.9): G6N11_RS10615 (WP_069391150.1, 207 aa)
  UMP + diphosphate = 5-phospho-alpha-D-ribose 1-diphosphate + uracil
- PyrR, Uracil phosphoribosyltransferase (COG2065; EC 2.4.2.9): G6N11_RS05410 (WP_069391939.1, 192 aa)
  UMP + diphosphate = 5-phospho-alpha-D-ribose 1-diphosphate + uracil
- DeoA, Thymidine phosphorylase (COG0213; EC 2.4.2.4): G6N11_RS10650 (WP_069391254.1, 431 aa)
  thymidine + phosphate = 2-deoxy-alpha-D-ribose 1-phosphate + thymine
- NrdB, Ribonucleotide reductase beta subunit (COG0208; EC 1.17.4.1): G6N11_RS09195 (WP_109470109.1, 324 aa), G6N11_RS14360 (WP_069390751.1, 313 aa)
  a 2'-deoxyribonucleoside 5'-diphosphate + [thioredoxin]-disulfide + H2O = a ribonucleoside 5'-diphosphate + [thioredoxin]-dithiol
- NrdA, Ribonucleotide reductase alpha subunit (COG0209; EC 1.17.4.1): G6N11_RS09215 (WP_069392208.1, 693 aa), G6N11_RS14245 (WP_174254746.1, 691 aa)
  a 2'-deoxyribonucleoside 5'-diphosphate + [thioredoxin]-disulfide + H2O = a ribonucleoside 5'-diphosphate + [thioredoxin]-dithiol
- URH1, Pyrimidine-specific ribonucleoside hydrolase (COG1957; EC 3.2.2.8): G6N11_RS10860 (WP_234806775.1, 330 aa)
  a pyrimidine ribonucleoside + H2O = a pyrimidine nucleobase + D-ribose
Not found in this genome: SsnA (COG0402), Udk (COG0572), Tdk (COG1435), Udp (COG2820)

Pathway or system: Pyrimidine salvage.
